Organism: Coffea canephora
Source: MapMan bin assignment (PLAZA 5.0)

Genes assigned to this bin (3):
- Cc01_g17920
- Cc03_g07780
- Cc09_g02840

MapMan bin: Nutrient uptake > phosphorus assimilation > phosphate signalling > transcription factor (PHR1)
Identifier: 25.3.1.1
Parent bin: Nutrient uptake > phosphorus assimilation > phosphate signalling
